A KEGG organism pathway
Organism: Pseudomonas brenneri (Prokaryotes > Bacteria > other Gammaproteobacteria > Pseudomonas)
Genes are placed on KEGG's reference pathway by orthology. The organism may not use every step.

[Reaction sequence 1]
1) D-Glucose 1-phosphate => dTDP-glucose. dTTP + D-Glucose 1-phosphate <=> Diphosphate + dTDP-glucose (R02328, EC 2.7.7.24). Catalysed by glucose-1-phosphate thymidylyltransferase: rfbA (QDY63_02700), rfbA (QDY63_05015), rfbA (QDY63_19930).
2) dTDP-glucose => dTDP-4-oxo-6-deoxy-D-glucose. dTDP-glucose <=> dTDP-4-oxo-6-deoxy-D-glucose + H2O (R06513, EC 4.2.1.46). Catalysed by dTDP-glucose 4,6-dehydratase: rfbB (QDY63_02705), rfbB (QDY63_05005).
3) dTDP-4-oxo-6-deoxy-D-glucose <=> dTDP-4-dehydro-beta-L-rhamnose (R06514, EC 5.1.3.13). Catalysed by dTDP-4-dehydrorhamnose 3,5-epimerase: rfbC (QDY63_05020).
4) dTDP-4-dehydro-beta-L-rhamnose => dTDP-L-rhamnose. dTDP-L-rhamnose + NADP+ <=> dTDP-4-dehydro-beta-L-rhamnose + NADPH + H+ (R02777, EC 1.1.1.133). Catalysed by dTDP-4-dehydrorhamnose reductase: rfbD (QDY63_02695), rfbD (QDY63_05010), QDY63_26280.

This pathway is Polyketide sugar unit biosynthesis - Pseudomonas brenneri.
KEGG pathway pbre00523
Class: Metabolism > Metabolism of terpenoids and polyketides

[Modules complete in this genome]
  dTDP-L-Rha biosynthesis, Glc-1P => dTDP-L-Rha (M00793)
